A KEGG organism pathway
Organism: Halomonas halophila (Prokaryotes > Bacteria > other Gammaproteobacteria > Halomonas)
The steps and any description are KEGG's general ones. This genome's genes are matched to them by orthology.

[Reactions]
* 1-Hydroxymethylnaphthalene => 1-Naphthaldehyde. 1-Hydroxymethylnaphthalene + NAD+ <=> 1-Naphthaldehyde + NADH + H+ (R06917, EC 1.1.1.1). Catalysed by S-(hydroxymethyl)glutathione dehydrogenase / alcohol dehydrogenase: QWG60_13020; alcohol dehydrogenase, propanol-preferring: adhP (QWG60_03305), QWG60_11950.
* (2-Naphthyl)methanol => 2-Naphthaldehyde. (2-Naphthyl)methanol + NAD+ <=> 2-Naphthaldehyde + NADH + H+ (R06927, EC 1.1.1.1). Catalysed by S-(hydroxymethyl)glutathione dehydrogenase / alcohol dehydrogenase: QWG60_13020; alcohol dehydrogenase, propanol-preferring: adhP, QWG60_11950.

Name of this pathway: Naphthalene degradation - Halomonas halophila
KEGG pathway hhao00626
Class: Metabolism > Xenobiotics biodegradation and metabolism
